Organism: Allium sativum
Source: MapMan bin assignment (PLAZA 5.0)

Genes assigned to this bin (3):
- Asa5G02715
- Asa2G04473
- Asa2G00014

MapMan bin: Cytoskeleton organisation > actin and tubulin folding > post-CCT Tubulin folding pathway > TFC tubulin folding cofactors > cofactor (TFC-C)
Identifier: 20.3.3.1.3
Parent bin: Cytoskeleton organisation > actin and tubulin folding > post-CCT Tubulin folding pathway > TFC tubulin folding cofactors
